Gluconeogenesis in Escherichia coli O157 H7 str Sakai

Genome GCF_000008865.2 (Gammaproteobacteria); 4 of 6 orthologous groups present.

- PpsA, Phosphoenolpyruvate synthase/pyruvate phosphate dikinase (COG0574; EC 2.7.9.1;EC 2.7.9.2): ECs_2409 (NP_310436.1, 792 aa)
  pyruvate + phosphate + ATP = phosphoenolpyruvate + AMP + diphosphate + H(+); pyruvate + ATP + H2O = phosphoenolpyruvate + AMP + phosphate + 2 H(+)
- PckA, Phosphoenolpyruvate carboxykinase, ATP-dependent (COG1866; EC 4.1.1.49): ECs_4245 (NP_312272.1, 540 aa)
  oxaloacetate + ATP = phosphoenolpyruvate + ADP + CO2
- Fbp, Fructose-1,6-bisphosphatase (COG0158; EC 3.1.3.11): ECs_5209 (NP_313236.1, 332 aa)
  beta-D-fructose 1,6-bisphosphate + H2O = beta-D-fructose 6-phosphate + phosphate
- SuhB, Archaeal fructose-1,6-bisphosphatase (COG0483; EC 3.1.3.11): ECs_3399 (NP_311426.1, 267 aa)
  beta-D-fructose 1,6-bisphosphate + H2O = beta-D-fructose 6-phosphate + phosphate
Not found in this genome: PckG (COG1274), FbpC (COG3855)
